A KEGG organism pathway
Organism: Sinorhizobium mexicanum (Prokaryotes > Bacteria > Alphaproteobacteria > Sinorhizobium)
Projected from a reference pathway through KEGG orthologs, so not all of it need apply to this organism.

Genes
* mfd (FKV68_09490): transcription-repair coupling factor [K03723; EC 5.6.2.4]
* uvrA (FKV68_10005): excinuclease ABC subunit UvrA [K03701]
* uvrB (FKV68_10895): excinuclease ABC subunit UvrB [K03702]
* uvrC (FKV68_06305): excinuclease ABC subunit UvrC [K03703]
* FKV68_25690: ATP-dependent helicase [K03657; EC 5.6.2.4]
* FKV68_14105: AAA family ATPase [K03657; EC 5.6.2.4]
* polA (FKV68_01175): DNA polymerase I [K02335; EC 2.7.7.7]
* ligA (FKV68_14220): NAD-dependent DNA ligase LigA [K01972; EC 6.5.1.2]

The pathway described above: Nucleotide excision repair - Sinorhizobium mexicanum
KEGG pathway emx03420
Class: Genetic Information Processing > Replication and repair
